# Protein biosynthesis > organelle machinery > translation elongation > elongation factor (EF-G)

Organism: Secale cereale
Source: MapMan bin assignment (PLAZA 5.0)

Genes assigned to this bin (3):
- GWHGASIY009981
- GWHGASIY009973
- GWHGASIY039859

Identifier: 17.7.4.3
Parent bin: Protein biosynthesis > organelle machinery > translation elongation
